Carbohydrate-active enzymes of one genome, by CAZy family (locus or protein name [GenBank protein]).
Glycoside Hydrolases (GH) in 36 proteins; GlycosylTransferases (GT) in 37 proteins; Polysaccharide Lyases (PL) in 2 proteins; Carbohydrate Esterases (CE) in 11 proteins; Carbohydrate-Binding Modules (CBM) in 16 proteins

GH1 (6): NP445_18860 [UUH74232.1]; NP445_18375 [UUH74137.1]; NP445_18525 [UUH74167.1]; NP445_01545 [UUH74591.1]; NP445_18960 (BglA) [UUH76251.1]; NP445_10950 [UUH72783.1]
GH3 (1): NP445_00955 [UUH74487.1]
GH4 (3): NP445_18195 (LicH) [UUH74104.1]; NP445_03675 (LicH) [UUH74979.1]; NP445_09110 [UUH75977.1]
GH5 (1): NP445_08240 [UUH75813.1]
GH9+CBM3 (1): NP445_08225 [UUH75810.1]
GH10 (1): NP445_08235 [UUH75812.1]
GH11 (1): NP445_09490 [UUH76049.1]
GH13 (1): NP445_03980 (TreC) [UUH75039.1]
GH16 (1): NP445_02915 [UUH74841.1]
GH23 (3): NP445_05840 [UUH75369.1]; NP445_01380 [UUH74561.1]; NP445_09580 [UUH72528.1]
GH28 (1): NP445_15745 [UUH73642.1]
GH30 (1): NP445_09095 [UUH75974.1]
GH32 (1): NP445_17955 [UUH76243.1]
GH38 (1): NP445_01570 (MngB) [UUH74596.1]
GH42 (1): NP445_18785 [UUH74217.1]
GH43+CBM6 (1): NP445_09100 [UUH75975.1]
GH43+CBM91 (1): NP445_09510 [UUH72514.1]
GH48 (1): NP445_08230 [UUH75811.1]
GH51 (1): NP445_12935 [UUH73148.1]
GH53 (1): NP445_18780 [UUH74216.1]
GH73 (1): NP445_16890 [UUH73859.1]
GH105 (1): NP445_13690 [UUH73288.1]
GH126 (1): NP445_02550 [UUH74780.1]
GH171 (1): NP445_00950 [UUH74486.1]
GHnc (2): NP445_14300 [UUH73380.1]; NP445_14685 [UUH73453.1]
GT1 (1): NP445_16285 [UUH73746.1]
GT2 (14): NP445_16185 [UUH73726.1]; NP445_09835 [UUH72576.1]; NP445_17930 [UUH74056.1]; NP445_04330 [UUH75105.1]; NP445_02565 [UUH74783.1]; NP445_03785 [UUH75001.1]; NP445_16560 [UUH73796.1]; NP445_16200 [UUH73729.1]; NP445_13860 [UUH73320.1]; NP445_16770 [UUH73837.1]; NP445_17885 [UUH76241.1]; NP445_03730 [UUH74990.1]; NP445_17705 [UUH74013.1]; NP445_16975 [UUH73876.1]
GT4 (6): NP445_16205 [UUH73730.1]; NP445_16195 [UUH73728.1]; NP445_16765 [UUH73836.1]; NP445_10245 (BshA) [UUH72650.1]; NP445_16795 [UUH73841.1]; NP445_16860 [UUH73853.1]
GT26 (1): NP445_16880 [UUH73857.1]
GT28 (2): NP445_07510 (MurG) [UUH75672.1]; NP445_10000 [UUH72608.1]
GT51 (4): NP445_05190 [UUH75246.1]; NP445_17605 [UUH73993.1]; NP445_10180 [UUH72638.1]; NP445_14985 [UUH73507.1]
GT119 (5): NP445_14160 (RodA) [UUH73355.1]; NP445_17995 [UUH74068.1]; NP445_07505 (SpovE) [UUH75671.1]; NP445_14165 (FtsW) [UUH73356.1]; NP445_07315 (FtsW) [UUH75638.1]
GT122 (1): NP445_16190 [UUH73727.1]
GTnc (3): NP445_17855 [UUH74043.1]; NP445_03725 [UUH74989.1]; NP445_03735 [UUH74991.1]
PL1 (1): NP445_18255 [UUH74116.1]
PL9 (1): NP445_18180 [UUH74101.1]
CE4 (6): NP445_16250 [UUH73739.1]; NP445_11910 [UUH72960.1]; NP445_08300 [UUH76133.1]; NP445_04080 (PdaA) [UUH75058.1]; NP445_11880 [UUH72955.1]; NP445_00910 (PdaB) [UUH74483.1]
CE7 (1): NP445_02015 [UUH74678.1]
CE8 (1): NP445_09395 [UUH76030.1]
CE9 (1): NP445_16465 (NagA) [UUH73777.1]
CE12 (1): NP445_04200 [UUH75079.1]
CE14 (1): NP445_10250 (Bshb1) [UUH72651.1]
CBM50 (8): NP445_06930 [UUH75572.1]; NP445_10560 [UUH72712.1]; NP445_12510 (SafA) [UUH73071.1]; NP445_14295 [UUH73379.1]; NP445_14680 [UUH73452.1]; NP445_10525 [UUH72705.1]; NP445_12650 [UUH73096.1]; NP445_06235 [UUH75440.1]
CBM50+CBM50 (2): NP445_04890 [UUH75191.1]; NP445_09610 [UUH72533.1]
CBM50+CBM50+CBM50+CBM50 (1): NP445_09695 [UUH72549.1]
CBM50+CBM50+GH18 (1): NP445_00060 (fragment) [UUH76051.1]
CBM63 (1): NP445_10845 [UUH76158.1]

Together, these records describe Bacillus altitudinis BDGP7.